Phytohormone action > brassinosteroid > conjugation and degradation > brassinosteroid hydroxylase (CYP72B)
Oryza sativa Japonica Group, MapMan bin assignment (MapMan store resource 541)

Identifier: 11.3.3.2
Parent bin: Phytohormone action > brassinosteroid > conjugation and degradation

Genes assigned to this bin (3):
- LOC4344107 (cytochrome P450 734A5-like)
- LOC4341450 (cytochrome P450 734A4-like)
- LOC4325222 (cytochrome P450 734A6-like)
